Organism: Homo sapiens
Modification: phosphorylation
Evidence: text mining, prediction, high-throughput screens or automatic expansion of pathway diagrams; not curated as such by hand; the effect may be indirect

Proteins and sites reported downstream:
- PDPK1: Ser241 [REACH; PMID 31660072]

Upstream protein: CAPG
Protein name: Macrophage-capping protein